Organism: Setaria italica
Source: MapMan bin assignment (PLAZA 5.0)

Aminotransferase (5):
Seita.7G196500, Seita.9G575700, Seita.9G575100, Seita.9G481900, Seita.9G333300

Alpha-keto dehydrogenase complex (5):
Seita.2G046000, Seita.7G270500, Seita.5G156300, Seita.7G280800, Seita.5G021800

Isovaleryl-CoA-dehydrogenase (1):
Seita.3G047800

3-hydroxyisobutyryl-CoA hydrolase (4):
Seita.8G174100, Seita.8G175000, Seita.9G312800, Seita.9G329100

Leucine (9):
Seita.6G111400, Seita.6G128400, Seita.1G256900, Seita.3G382100, Seita.1G257000, Seita.7G314500, Seita.5G047000, Seita.6G151000, Seita.8G022200

Valine (2):
Seita.2G066900, Seita.4G262700

Isoleucine (1):
Seita.4G262700

Acyl-CoA dehydrogenase oxidation (3):
Seita.7G032500, Seita.9G026100, Seita.9G192300

MapMan bin: Amino acid metabolism > degradation > branched-chain amino acid
Identifier: 4.2.7
Parent bin: Amino acid metabolism > degradation
Child terms with annotated genes: Amino acid metabolism > degradation > branched-chain amino acid > branched-chain aminotransferase (BCAT) (5); Amino acid metabolism > degradation > branched-chain amino acid > branched-chain alpha-keto acid dehydrogenase complex (5); Amino acid metabolism > degradation > branched-chain amino acid > isovaleryl-CoA-dehydrogenase (IVDH) (1); Amino acid metabolism > degradation > branched-chain amino acid > 3-hydroxyisobutyryl-CoA hydrolase (CHY) (4); Amino acid metabolism > degradation > branched-chain amino acid > leucine (9); Amino acid metabolism > degradation > branched-chain amino acid > valine (2); Amino acid metabolism > degradation > branched-chain amino acid > isoleucine (1); Amino acid metabolism > degradation > branched-chain amino acid > acyl-CoA dehydrogenase oxidation (3)
